# RNA degradation - Acidithiobacillus caldus ATCC 51756
KEGG pathway acz03018
Organism: Acidithiobacillus caldus ATCC 51756 (Prokaryotes > Bacteria > other Pseudomonadota > Acidithiobacillus)
Genes are placed on KEGG's reference pathway by orthology. The organism may not use every step.
Only part of this genome's gene assignments is listed here.
Class: Genetic Information Processing > Folding, sorting and degradation

## Genes
  Acaty_c1973: Polyphosphate kinase [K00937; EC 2.7.4.1]
  Acaty_c2299: Polyribonucleotide nucleotidyltransferase [K00962; EC 2.7.7.8]
  Acaty_c1281: Poly(A) polymerase [K00970; EC 2.7.7.19]
  Acaty_c1656: Enolase [K01689; EC 4.2.1.11]
  Acaty_c0763: ATP-dependent DNA helicase RecQ [K03654; EC 5.6.2.4]
  Acaty_c2348: Chaperone protein DnaK [K04043]
  Acaty_c2048: Heat shock protein 60 family chaperone GroEL [K04077; EC 5.6.1.7]
  Acaty_c0523: DEAD-box ATP-dependent RNA helicase CshA [K05592; EC 5.6.2.7]
  Acaty_c1200: Ribonuclease E [K08300; EC 3.1.26.12]
  Acaty_c1683: ATP-dependent RNA helicase RhlE [K11927; EC 5.6.2.7]
  Acaty_c0984: 3'-to-5' exoribonuclease RNase R [K12573; EC 3.1.13.1]
  Acaty_c0985: UDP-galactose-lipid carrier transferase [K22468; EC 2.7.4.34]
